Organism: Advenella mimigardefordensis DPN7. Proteins placed by automatic annotation (unreviewed entries).

Sub-pathway: UDP-N-acetyl-alpha-D-glucosamine from N-acetyl-alpha-D-glucosamine 1-phosphate
Step 1 of 1: UDP-N-acetylglucosamine diphosphorylase (EC 2.7.7.23); glucosamine-1-phosphate N-acetyltransferase (EC 2.3.1.157). Genes: glmU (MIM_c04500, W0PAM8)
  N-acetyl-alpha-D-glucosamine 1-phosphate + UTP + H(+) = UDP-N-acetyl-alpha-D-glucosamine + diphosphate [RHEA:13509]
  alpha-D-glucosamine 1-phosphate + acetyl-CoA = N-acetyl-alpha-D-glucosamine 1-phosphate + CoA + H(+) [RHEA:13725]

Pathway: UDP-N-acetyl-alpha-D-glucosamine biosynthesis (nucleotide-sugar biosynthesis) in Advenella mimigardefordensis DPN7.
